Urea degradation in Caldimonas caldifontis

Class: Nitrogen metabolism. Proteins placed by automatic annotation (unreviewed entries).

Sub-pathway: CO(2) and NH(3) from urea (urease route)
Step 1 of 1: urease (EC 3.5.1.5). Genes: ureC (C1704_00445, A0A2S5SYZ9), ureB (C1704_00450, A0A2S5SZ25), ureA (C1704_00460, A0A2S5SZD2)
  urea + 2 H2O + H(+) = hydrogencarbonate + 2 NH4(+) [RHEA:20557]
